# Alanine, aspartate and glutamate metabolism - Calycomorphotria hydatis
KEGG pathway chya00250
Organism: Calycomorphotria hydatis (Prokaryotes > Bacteria > Planctomycetota > Calycomorphotria)
Genes are placed on KEGG's reference pathway by orthology. The organism may not use every step.
Class: Metabolism > Amino acid metabolism

[Reactions]
- L-Glutamate => 4-Aminobutanoate. L-Glutamate <=> 4-Aminobutanoate + CO2 (R00261, EC 4.1.1.15). Catalysed by glutamate decarboxylase: gadB (V22_15430).
- L-Glutamate <=> Ammonia + 2-Oxoglutarate. L-Glutamate + NAD+ + H2O <=> 2-Oxoglutarate + Ammonia + NADH + H+ (R00243, EC 1.4.1.3). Catalysed by glutamate dehydrogenase (NAD(P)+): gdhA (V22_35270).
- L-Glutamate <=> Ammonia + 2-Oxoglutarate. L-Glutamate + NADP+ + H2O <=> 2-Oxoglutarate + Ammonia + NADPH + H+ (R00248, EC 1.4.1.13, 1.4.1.3). Catalysed by glutamate dehydrogenase (NAD(P)+): gdhA; glutamate synthase (NADPH) small chain: gltB_1 (V22_32750).
- L-Glutamine + 2-Oxoglutarate => L-Glutamate. 2 L-Glutamate + NADP+ <=> L-Glutamine + 2-Oxoglutarate + NADPH + H+ (R00114, EC 1.4.1.13). Catalysed by glutamate synthase (NADPH) small chain: gltB_1.
- L-Glutamate => L-Glutamine. ATP + L-Glutamate + Ammonia <=> ADP + Orthophosphate + L-Glutamine (R00253, EC 6.3.1.2). Catalysed by glutamine synthetase: glnII (V22_05360), glnA_1 (V22_11160), glnA_2 (V22_33490).
- L-Glutamine => Ammonia + L-Glutamate. L-Glutamine + H2O <=> L-Glutamate + Ammonia (R00256, EC 3.5.1.2, 6.3.5.5). Catalysed by carbamoyl-phosphate synthase large subunit: carB_1 (V22_07260); carbamoyl-phosphate synthase small subunit: carA (V22_34850); phosphoribosylformylglycinamidine synthase subunit PurQ / glutaminase: purQ (V22_17840).
- L-Glutamine => Carbamoyl phosphate. 2 ATP + L-Glutamine + HCO3- + H2O <=> 2 ADP + Orthophosphate + L-Glutamate + Carbamoyl phosphate (R00575, EC 6.3.5.5). Catalysed by carbamoyl-phosphate synthase large subunit: carB_1; carbamoyl-phosphate synthase small subunit: carA.
- L-Glutamine => D-Glucosamine 6-phosphate. L-Glutamine + D-Fructose 6-phosphate <=> L-Glutamate + D-Glucosamine 6-phosphate (R00768, EC 2.6.1.16). Catalysed by glutamine---fructose-6-phosphate transaminase (isomerizing): glmS (V22_29330).
- L-Glutamine => 5-Phosphoribosylamine. 5-Phosphoribosylamine + Diphosphate + L-Glutamate <=> L-Glutamine + 5-Phospho-alpha-D-ribose 1-diphosphate + H2O (R01072, EC 2.4.2.14). Catalysed by amidophosphoribosyltransferase: purF (V22_18940).
- (S)-1-Pyrroline-5-carboxylate <=> L-Glutamate. (S)-1-Pyrroline-5-carboxylate + NAD+ + 2 H2O <=> L-Glutamate + NADH + H+ (R00707, EC 1.2.1.88). Catalysed by RHH-type transcriptional regulator, proline utilization regulon repressor / proline dehydrogenase / delta 1-pyrroline-5-carboxylate dehydrogenase: rocA (V22_35060).
- (S)-1-Pyrroline-5-carboxylate <=> L-Glutamate. (S)-1-Pyrroline-5-carboxylate + NADP+ + 2 H2O <=> L-Glutamate + NADPH + H+ (R00708, EC 1.2.1.88). Catalysed by RHH-type transcriptional regulator, proline utilization regulon repressor / proline dehydrogenase / delta 1-pyrroline-5-carboxylate dehydrogenase: rocA.
- Pyruvate => L-Alanine. L-Alanine + NAD+ + H2O <=> Pyruvate + Ammonia + NADH + H+ (R00396, EC 1.4.1.1). Catalysed by alanine dehydrogenase: ald (V22_02500).
- L-Aspartate <=> Oxaloacetate. L-Aspartate + 2-Oxoglutarate <=> Oxaloacetate + L-Glutamate (R00355, EC 2.6.1.1). Catalysed by aspartate aminotransferase: V22_09660, V22_15450.
- L-Aspartate => Oxaloacetate. L-Aspartate + H2O + Oxygen <=> Oxaloacetate + Ammonia + Hydrogen peroxide (R00357, EC 1.4.3.16). Catalysed by L-aspartate oxidase: nadB (V22_06260).
- L-Aspartate <=> L-Asparagine. ATP + L-Aspartate + L-Glutamine + H2O <=> AMP + Diphosphate + L-Asparagine + L-Glutamate (R00578, EC 6.3.5.4). Catalysed by asparagine synthase (glutamine-hydrolysing): asnB_1 (V22_23500), asnB_2 (V22_32820).
- L-Aspartate => N6-(1,2-Dicarboxyethyl)-AMP. GTP + IMP + L-Aspartate <=> GDP + Orthophosphate + N6-(1,2-Dicarboxyethyl)-AMP (R01135, EC 6.3.4.4). Catalysed by adenylosuccinate synthase: purA (V22_34940).
- N6-(1,2-Dicarboxyethyl)-AMP => Fumarate. N6-(1,2-Dicarboxyethyl)-AMP <=> Fumarate + AMP (R01083, EC 4.3.2.2). Catalysed by adenylosuccinate lyase: purB (V22_41240).
- L-Aspartate => N-Carbamoyl-L-aspartate. Carbamoyl phosphate + L-Aspartate <=> Orthophosphate + N-Carbamoyl-L-aspartate (R01397, EC 2.1.3.2). Catalysed by aspartate carbamoyltransferase catalytic subunit: pyrB (V22_22710).
- L-Aspartate => N-(L-Arginino)succinate. ATP + L-Citrulline + L-Aspartate <=> AMP + Diphosphate + N-(L-Arginino)succinate (R01954, EC 6.3.4.5). Catalysed by argininosuccinate synthase: argG (V22_33010).
- N-(L-Arginino)succinate => Fumarate. N-(L-Arginino)succinate <=> Fumarate + L-Arginine (R01086, EC 4.3.2.1). Catalysed by argininosuccinate lyase: V22_07440.
